A KEGG organism pathway
Organism: Minisyncoccus archaeiphilus (Prokaryotes > Bacteria > Bacteria incertae sedis > Minisyncoccus)
Genes are placed on KEGG's reference pathway by orthology. The organism may not use every step.
Only part of this genome's gene assignments is listed here.

Genes:
* atpB (MNSC_10570): F-type H+-transporting ATPase subunit a [K02108]
* atpF (MNSC_10540): F-type H+-transporting ATPase subunit b [K02109]
* MNSC_10550: F-type H+-transporting ATPase subunit c [K02110]
* atpA (MNSC_10520): F-type H+/Na+-transporting ATPase subunit alpha [K02111; EC 7.1.2.2, 7.2.2.1]
* atpD (MNSC_10500): F-type H+/Na+-transporting ATPase subunit beta [K02112; EC 7.1.2.2, 7.2.2.1]
* MNSC_10490: F-type H+-transporting ATPase subunit epsilon [K02114]
* atpG (MNSC_10510): F-type H+-transporting ATPase subunit gamma [K02115]
* MNSC_01950: manganese-dependent inorganic pyrophosphatase [K15986; EC 3.6.1.1]

This pathway is Oxidative phosphorylation - Minisyncoccus archaeiphilus.
KEGG pathway marw00190
Class: Metabolism > Energy metabolism
